Glycogen biosynthesis in Alloacidobacterium dinghuense

Class: Glycan biosynthesis. Proteins placed by automatic annotation (unreviewed entries).

Member: glucose-1-phosphate adenylyltransferase (EC 2.7.7.27). Genes: glgC (H7849_25360, A0A7G8BIA3)
  alpha-D-glucose 1-phosphate + ATP + H(+) = ADP-alpha-D-glucose + diphosphate [RHEA:12120]
Member: starch synthase (EC 2.4.1.21). Genes: glgA (H7849_09540, A0A7G8BNJ8)
  [(1->4)-alpha-D-glucosyl](n) + ADP-alpha-D-glucose = [(1->4)-alpha-D-glucosyl](n+1) + ADP + H(+) [RHEA:18189]
